Organism: Physcomitrium patens
Source: MapMan bin assignment (MapMan store resource 542)

6-dehydrogenase (4):
pp3c23_18200v3.1, pp3c24_18230v3.1, pp3c8_22500v3.1, pp3c20_1250v3.1

Myo-inositol oxidation pathway (4):
pp3c14_26160v3.1, pp3c20_12850v3.1, pp3c22_9380v3.1, pp3c7_22840v3.1

MapMan bin: Carbohydrate metabolism > nucleotide sugar biosynthesis > UDP-D-glucuronic acid biosynthesis
Identifier: 3.13.3
Parent bin: Carbohydrate metabolism > nucleotide sugar biosynthesis
Child terms with annotated genes: Carbohydrate metabolism > nucleotide sugar biosynthesis > UDP-D-glucuronic acid biosynthesis > UDP-D-glucose 6-dehydrogenase (4); Carbohydrate metabolism > nucleotide sugar biosynthesis > UDP-D-glucuronic acid biosynthesis > myo-inositol oxidation pathway (MIOP) (4)
